Organism: Companilactobacillus zhachilii. Proteins placed by automatic annotation (unreviewed entries).

Other members. Genes: acpP (D1B17_07565, A0A386PUW9)

Pathway: fatty acid biosynthesis (lipid metabolism) in Companilactobacillus zhachilii.
